dTMP de novo biosynthesis (mitochondrial)

Organism: Beta vulgaris subsp. vulgaris
Source: SugarbeetCyc enzyme list, placed on PMN pathways by enzyme name (computationally predicted pathway/genome database)

Steps:
1. a 7,8-dihydrofolate + NADPH + H+ => a tetrahydrofolate + NADP+ (EC 1.5.1.3; DIHYDROFOLATEREDUCT-RXN)
   enzyme: dihydrofolate reductase, encoded by BV9_217140_MIDJ, BV1_008020_HKZM
   follows step 3
2. L-serine + a tetrahydrofolate <=> glycine + a 5,10-methylenetetrahydrofolate + H2O (EC 2.1.2.1; GLYOHMETRANS-RXN)
   enzyme: 5,10-methylenetetrahydrofolate:glycine hydroxymethyltransferase, encoded by BV1_005180_YSGZ, BV2_033270_KAQS, BV3_065510_EEIS, BV6_143730_MGGD, BV6_152820_WTFN
3. a 5,10-methylenetetrahydrofolate + dUMP => dTMP + a 7,8-dihydrofolate (EC 2.1.1.45; THYMIDYLATESYN-RXN)
   enzyme: thymidylate synthase, encoded by BV9_217140_MIDJ

Genes (7): BV9_217140_MIDJ, BV1_008020_HKZM, BV1_005180_YSGZ, BV2_033270_KAQS, BV3_065510_EEIS, BV6_143730_MGGD, BV6_152820_WTFN

Identifier: PWY66-385
Pathway class: Nucleoside and Nucleotide Biosynthesis
Evidence in the reference record: computational
